GDP-L-fucose biosynthesis via de novo pathway in Neomesorhizobium albiziae

Class: Nucleotide-sugar biosynthesis. Proteins placed by automatic annotation (unreviewed entries).

Sub-pathway: GDP-L-fucose from GDP-alpha-D-mannose
Step 2 of 2: GDP-L-fucose synthase (EC 1.1.1.271). Genes: fcl (SAMN04488498_13334, A0A1I4EZC9)
  GDP-beta-L-fucose + NADP(+) = GDP-4-dehydro-alpha-D-rhamnose + NADPH + H(+) [RHEA:18885]
